Organism: Solanum lycopersicum
Source: MapMan bin assignment (MapMan store resource 539)

Genes assigned to this bin (1):
- LOC101249902 (regulator of telomere elongation helicase 1 homolog)

MapMan bin: Cell division > cell cycle organisation > cell cycle control > regulatory helicase (RTEL)
Identifier: 13.2.1.7
Parent bin: Cell division > cell cycle organisation > cell cycle control
